A KEGG organism pathway
Organism: Leptospira kirschneri (Prokaryotes > Bacteria > Spirochaetota > Leptospira)
Derived from the reference map by orthology, which does not show that the pathway is active here.

[Genes]
FH602_07620: TolC family protein [K12340]
FH602_09500: TolC family protein [K12340]
FH602_09875: TolC family protein [K12340]
FH602_13350: TolC family protein [K12340]
gspD (FH602_16305): type II secretion system secretin GspD [K02453]
FH602_16300: general secretion pathway protein GspC [K02452]
FH602_16315: type II secretion system F family protein [K02455]
gspG (FH602_16320): type II secretion system major pseudopilin GspG [K02456]
FH602_16325: prepilin-type N-terminal cleavage/methylation domain-containing protein [K02457]
FH602_16330: prepilin-type N-terminal cleavage/methylation domain-containing protein [K02458]
FH602_16335: prepilin-type N-terminal cleavage/methylation domain-containing protein [K02459]
FH602_16340: general secretion pathway protein GspK [K02460]
FH602_16345: cell division FtsA domain-containing protein [K02461]
gspE (FH602_16310): type II secretion system ATPase GspE [K02454; EC 7.4.2.8]
secD (FH602_10760): protein translocase subunit SecD [K03072]
secF (FH602_10765): protein translocase subunit SecF [K03074]
secE (FH602_19705): preprotein translocase subunit SecE [K03073]
secG (FH602_15770): preprotein translocase subunit SecG [K03075]
secY (FH602_20200): preprotein translocase subunit SecY [K03076]
yajC (FH602_10750): preprotein translocase subunit YajC [K03210]
yidC (FH602_06305): membrane protein insertase YidC [K03217]
secA (FH602_18230): preprotein translocase subunit SecA [K03070; EC 7.4.2.8]
FH602_18375: twin-arginine translocase TatA/TatE family subunit [K03116]
tatC (FH602_18380): twin-arginine translocase subunit TatC [K03118]

Name of this pathway: Bacterial secretion system - Leptospira kirschneri
KEGG pathway lkr03070
Class: Environmental Information Processing > Membrane transport
